Tetrahydrofolate interconversion in Segniliparus rotundus DSM 44985

Class: One-carbon metabolism. Proteins placed by automatic annotation (unreviewed entries).

Member: glycine hydroxymethyltransferase (EC 2.1.2.1). Genes: glyA (Srot_2593, D6ZC59)
  (6R)-5,10-methylene-5,6,7,8-tetrahydrofolate + glycine + H2O = (6S)-5,6,7,8-tetrahydrofolate + L-serine [RHEA:15481]
Member: methylenetetrahydrofolate reductase (NADH) (EC 1.5.1.54); methylenetetrahydrofolate reductase [NAD(P)H] (EC 1.5.1.20). Genes: Srot_1072 (D6ZF21)
  (6S)-5-methyl-5,6,7,8-tetrahydrofolate + NAD(+) = (6R)-5,10-methylene-5,6,7,8-tetrahydrofolate + NADH + H(+) [RHEA:19821]
Member: methylenetetrahydrofolate dehydrogenase (NADP(+)) (EC 1.5.1.5); methenyltetrahydrofolate cyclohydrolase (EC 3.5.4.9). Genes: folD (Srot_1890, D6Z8S0)
  (6R)-5,10-methylene-5,6,7,8-tetrahydrofolate + NADP(+) = (6R)-5,10-methenyltetrahydrofolate + NADPH [RHEA:22812]
  (6R)-5,10-methenyltetrahydrofolate + H2O = (6R)-10-formyltetrahydrofolate + H(+) [RHEA:23700]
